Pyrimidine metabolism in Vitreoscilla filiformis ATCC 15551
Subsystem of EMBL GEMs Vitreoscilla filiformis ATCC 15551, a genome-scale metabolic model of Vitreoscilla filiformis ATCC 15551. It holds 3 reactions and 2 genes.
The model file names no subsystems; reactions are grouped by the subsystem or pathway that their identifiers have in BiGG, VMH, KEGG or MetaCyc, so a group may be only a fragment of its pathway.

- CTP + H+ + H2O -> Ammonium + UTP in the cytosol. DCTP deaminase (EC 3.5.4.13), encoded by WP_089415442.1.
- Cytidine + ITP -> CMP + H+ + IDP in the cytosol. ITP:cytidine 5'-phosphotransferase (EC 2.7.1.48), encoded by WP_089415565.1.
- ITP + Uridine -> H+ + IDP + UMP in the cytosol. Uridine kinase (ITP:Uridine) (EC 2.7.1.48), encoded by WP_089415565.1.

Genes: WP_089415442.1, WP_089415565.1